Exchange and demand reactions in Pseudomonas flexibilis JCM 14085
Subsystem of EMBL GEMs Pseudomonas flexibilis JCM 14085, a genome-scale metabolic model of Pseudomonas flexibilis JCM 14085. It holds 181 reactions.

Boundary reactions, extracellular space, both ways: D-Glucose; H2O; 2-Dehydro-D-gluconate; H+; 2-Phosphoglycolate; L-Leucine; 3-Hydroxypropanoate; L-alanine-D-glutamate-meso-2,6-diaminoheptanedioate; 4-Hydroxyphenylacetaldehyde; L-Alanine; 4-Hydroxy-L-threonine; Chloride; L-alanine-D-glutamate-meso-2,6-diaminoheptanedioate-D-alanine; 5-Dehydro-D-gluconate; 5-Methylthio-D-ribose; L-Arabinose; 4-Aminobutanoate; Acetoacetate; Acetaldehyde; Acetate; Choline; Phosphate; O-Acetyl-L-serine; Ammonium; Adenine; Agmatine; 2-Oxoglutarate; L-Malate; D-Alanyl-D-alanine; L-Asparagine; L-Cysteine; D-Alanine; L-Glutamine; Glycine; L-Serine; L-Threonine; L-Arginine; Cys-Gly; N-Acetyl-D-glucosamine(anhydrous)N-Acetylmuramic acid; D Arabinose; Fe3+; L-Lysine; Ornithine; L-Aspartate; L-Phenylalanine; Arsenite; Arsenate; Potassium; L-Proline; Methanol; Butyrate (n-C4:0); Benzoate; Calcium; 1,5-Diaminopentane; Choline sulfate; N,N'-diacetylchitobiose; Citrate; Magnesium; Mn2+; Co2+; Zinc; Succinate; Formate; Cold adapted KDO(2)-lipid (A); Oxalate; CO2; Core oligosaccharide lipid A; Cu2+; Cu+; Hydrogen cyanide; Cyanate; O2; D-Cysteine; L-Glutamate; Cytidine; Decanoate (n-C10:0); Dodecanoate (n-C12:0); D-Lactate; Dimethyl sulfide; Dimethyl sulfoxide; D-Serine; Phosphoethanolamine KDO(2)-lipid (A); D-Galacturonate; Hexadecanoate (n-C16:0); Hexadecenoate (n-C16:1); Octadecanoate (n-C18:0); Octadecenoate (n-C18:1); Tetradecanoate (n-C14:0); Ethanolamine; Ethanesulfonate; Ethanol; H2; Formaldehyde; Fe2+; Fumarate; Sn-Glycero-3-phosphocholine; Sn-Glycero-3-phosphoethanolamine; Glycerophosphoglycerol; Sn-Glycero-3-phospho-1-inositol; Glycerophosphoserine; D-Galactose; Beta D-Galactose; Reduced glutathione; D-Gluconate; D-Glucuronate; Glycerol 3-phosphate; Glycine betaine; Glycerol 2-phosphate; Glycolate; Glycogen; Glycerol; Hydrogen peroxide; Guanine; Hydrogen sulfide; L-Histidine; L-Homoserine; 4-Hydroxyphenylacetate; 3-(3-hydroxy-phenyl)propionate; Hypoxanthine; Hexanoate (n-C6:0); Taurine; Isobutyrate; L-Isoleucine; Indole; Myo-Inositol; Isethionic acid; Lactose; L-Lactate; Maltoheptaose; Melibiose; L-Methionine; Molybdate; Methanesulfonate; Nitrous oxide; Nicotinate; NMN; Nitrite; N Ribosylnicotinamide C11H15N2O5; Nitrate; Nitric oxide; Octanoate (n-C8:0); Phenylacetaldehyde; Propionate (n-C3:0); 1-Propanol; Phenylpropanoate; L-Prolinylglycine; Putrescine; Pyruvate; Quinate; Sulfate.

Boundary reactions, extracellular space, both ways: L-Tyrosine; L-Valine; Spermidine; Thiocyanate; Urea; Sulfite; Sulfur; Sucrose; D-tartrate; L-tartrate; Tetrathionate; Thymidine; Thymine; Trimethylamine; Trimethylamine N-oxide; Toluene; Trehalose; Thiosulfate; Tetradecenoate (n-C14:1); Tyramine; Uracil; Xanthine; Xanthosine.

Boundary reactions, cytosol, leaves the system: 2-Octaprenyl-6-hydroxyphenol; P-Cresol; 4-Hydroxy-benzyl alcohol; 5'-deoxyribose; Bis-molybdopterin guanine dinucleotide; Heme O; Lipoate (protein bound); Siroheme.